Quorum sensing - Candidatus Bandiella numerosa
KEGG pathway bnu02024
Organism: Candidatus Bandiella numerosa (Prokaryotes > Bacteria > Alphaproteobacteria > Bandiella)
Derived from the reference map by orthology, which does not show that the pathway is active here.
Class: Cellular Processes > Cellular community - prokaryotes

Quorum sensing (QS) is a regulatory system that allows bacteria to share information about cell density and adjust gene expression accordingly. All QS bacteria produce and release chemical signal molecules called autoinducers (AIs) that increase in concentration as a function of cell density. The most commonly studied AIs belong to one of the following three categories: acylated homoserine lactones, also referred to as AI-1, used by Gram-negative bacteria; peptide signals, used by Gram-positive bacteria; and AI-2, used by both Gram-negative and Gram-positive bacteria. QS can be divided into at least 4 steps: production of AIs by the bacterial cell; release of AIs, either actively or passively, into the surrounding environment; recognition of AIs by specific receptors; and leading to changes in gene regulation once they exceed a threshold concentration. The processes controlled by QS include virulence, competence, conjugation, antibiotic production, motility, sporulation, and biofilm formation.

[Genes]
* N3Z17_02740: transcriptional repressor [K09823]
* N3Z17_02490: GTP cyclohydrolase II [K01497; EC 3.5.4.25]
* ribD (N3Z17_03055): bifunctional diaminohydroxyphosphoribosylaminopyrimidine deaminase/5-amino-6-(5-phosphoribosylamino)uracil reductase RibD [K11752; EC 3.5.4.26, 1.1.1.193]
* yidC (N3Z17_03535): membrane protein insertase YidC [K03217]
* secE (N3Z17_00155): preprotein translocase subunit SecE [K03073]
* secY (N3Z17_02155): preprotein translocase subunit SecY [K03076]
* yajC (N3Z17_00600): preprotein translocase subunit YajC [K03210]
* secA (N3Z17_05805): preprotein translocase subunit SecA [K03070; EC 7.4.2.8]
* ftsY (N3Z17_03075): signal recognition particle-docking protein FtsY [K03110]
* secB (N3Z17_01420): protein-export chaperone SecB [K03071]
* ffh (N3Z17_00550): signal recognition particle protein [K03106; EC 3.6.5.4]
